L-proline degradation into L-glutamate in Nocardioides psychrotolerans

Class: Amino-acid degradation. Proteins placed by automatic annotation (unreviewed entries).

Sub-pathway: L-glutamate from L-proline
Step 1 of 2: proline dehydrogenase (EC 1.5.5.2). Genes: SAMN05216561_11640 (A0A1I3MUX3)
  L-proline + a quinone = (S)-1-pyrroline-5-carboxylate + a quinol + H(+) [RHEA:23784]
Step 2 of 2: L-glutamate gamma-semialdehyde dehydrogenase (EC 1.2.1.88). Genes: SAMN05216561_11592 (A0A1I3MGR6)
  L-glutamate 5-semialdehyde + NAD(+) + H2O = L-glutamate + NADH + 2 H(+) [RHEA:30235]
